# O-Antigen nucleotide sugar biosynthesis - Pectobacterium wasabiae
KEGG pathway pws00541
Organism: Pectobacterium wasabiae (Prokaryotes > Bacteria > Enterobacteria > Pectobacterium)
Genes are placed on KEGG's reference pathway by orthology. The organism may not use every step.
Class: Metabolism > Glycan biosynthesis and metabolism

dTDP-L-Rha biosynthesis, Glc-1P => dTDP-L-Rha (module M00793, complete in this genome)
Step 1: D-Glucose 1-phosphate => dTDP-glucose. dTTP + D-Glucose 1-phosphate <=> Diphosphate + dTDP-glucose (R02328, EC 2.7.7.24). Catalysed by glucose-1-phosphate thymidylyltransferase: A7983_15725.
Step 2: dTDP-glucose => dTDP-4-oxo-6-deoxy-D-glucose. dTDP-glucose <=> dTDP-4-oxo-6-deoxy-D-glucose + H2O (R06513, EC 4.2.1.46). Catalysed by dTDP-glucose 4,6-dehydratase: A7983_06135.
Step 3: dTDP-4-oxo-6-deoxy-D-glucose <=> dTDP-4-dehydro-beta-L-rhamnose (R06514, EC 5.1.3.13). Catalysed by dTDP-4-dehydrorhamnose 3,5-epimerase: A7983_15720.
Step 4: dTDP-4-dehydro-beta-L-rhamnose => dTDP-L-rhamnose. dTDP-L-rhamnose + NADP+ <=> dTDP-4-dehydro-beta-L-rhamnose + NADPH + H+ (R02777, EC 1.1.1.133). Catalysed by dTDP-4-dehydrorhamnose reductase: A7983_15715.

dTDP-D-Fuc4NAc biosynthesis, Glc-1P => dTDP-D-Fuc4NAc (module M01025, complete in this genome)
Step 1: D-Glucose 1-phosphate => dTDP-glucose. Reaction R02328 (A7983_15725), as in step 1 of module M00793.
Step 2: dTDP-glucose => dTDP-4-oxo-6-deoxy-D-glucose. Reaction R06513 (A7983_06135), as in step 2 of module M00793.
Step 3: dTDP-4-oxo-6-deoxy-D-glucose => dTDP-4-amino-4,6-dideoxy-D-galactose. dTDP-4-amino-4,6-dideoxy-D-galactose + 2-Oxoglutarate <=> dTDP-4-oxo-6-deoxy-D-glucose + L-Glutamate (R04438, EC 2.6.1.59). Catalysed by dTDP-4-amino-4,6-dideoxygalactose transaminase: A7983_06125.
Step 4: dTDP-4-amino-4,6-dideoxy-D-galactose => dTDP-4-acetamido-4,6-dideoxy-alpha-D-galactose. Acetyl-CoA + dTDP-4-amino-4,6-dideoxy-D-galactose <=> CoA + dTDP-4-acetamido-4,6-dideoxy-alpha-D-galactose (R10142, EC 2.3.1.210). Catalysed by dTDP-4-amino-4,6-dideoxy-D-galactose acyltransferase: A7983_06130.

UDP-ManNAcA biosynthesis, UDP-GlcNAc => UDP-ManNAcA (module M01014, complete in this genome)
Step 1: UDP-N-acetyl-alpha-D-glucosamine <=> UDP-N-acetyl-D-mannosamine (R00420, EC 5.1.3.14). Catalysed by UDP-N-acetylglucosamine 2-epimerase (non-hydrolysing): A7983_06145.
Step 2: UDP-N-acetyl-D-mannosamine => UDP-N-acetyl-D-mannosaminouronate. UDP-N-acetyl-D-mannosamine + 2 NAD+ + H2O <=> UDP-N-acetyl-D-mannosaminouronate + 2 NADH + 2 H+ (R03317, EC 1.1.1.336). Catalysed by UDP-N-acetyl-D-mannosaminuronic acid dehydrogenase: wecC (A7983_06140).

Further reactions
  UDP-glucose => UDP-glucuronate. UDP-glucose + H2O + 2 NAD+ <=> UDP-glucuronate + 2 NADH + 2 H+ (R00286, EC 1.1.1.22). Catalysed by UDPglucose 6-dehydrogenase: A7983_01560.
  D-Glucose 1-phosphate <=> UDP-glucose. UTP + D-Glucose 1-phosphate <=> Diphosphate + UDP-glucose (R00289, EC 2.7.7.9). Catalysed by UTP--glucose-1-phosphate uridylyltransferase: A7983_15730, A7983_18760.
  N-Acetyl-alpha-D-glucosamine 1-phosphate => UDP-N-acetyl-alpha-D-glucosamine. UTP + N-Acetyl-alpha-D-glucosamine 1-phosphate <=> Diphosphate + UDP-N-acetyl-alpha-D-glucosamine (R00416, EC 2.7.7.23). Catalysed by bifunctional UDP-N-acetylglucosamine pyrophosphorylase / glucosamine-1-phosphate N-acetyltransferase: A7983_07705.

Other genes on the map
  A7983_15490: UDP-glucose 4-epimerase GalE [K01784; EC 5.1.3.2]
  A7983_08650: UDP-galactopyranose mutase [K01854; EC 5.4.99.9]
  A7983_19045: mannose-6-phosphate isomerase [K01809; EC 5.3.1.8]

Modules complete in this genome
  CMP-KDO biosynthesis, ribulose-5P => CMP-KDO (M00063)
  ADP-LDmanHep biosynthesis, sedoheptulose-7P => ADP-LDmanHep (M00064)
  Und-P-alpha-L-Ara4N biosynthesis, UDP-Glc => UDP-L-Ara4FN => Und-P-alpha-L-Ara4N (M00761)
  dTDP-L-Rha biosynthesis, Glc-1P => dTDP-L-Rha (M00793)
  UDP-ManNAcA biosynthesis, UDP-GlcNAc => UDP-ManNAcA (M01014)
  dTDP-D-Fuc4NAc biosynthesis, Glc-1P => dTDP-D-Fuc4NAc (M01025)
